EMBL GEMs Thermus islandicus DSM 21543: Anaplerotic Reactions
Organism: Thermus islandicus DSM 21543
7 reactions and 9 genes.
The model file names no subsystems; reactions are grouped by the subsystem or pathway that their identifiers have in BiGG, VMH, KEGG or MetaCyc, so a group may be only a fragment of its pathway.

1. Isocitrate lyase, EC 4.1.3.1
   Isocitrate => Glyoxylate + Succinate  (cytosol)
   Genes: WP_022799211.1

2. Malate synthase, EC 2.3.3.9
   Acetyl-CoA + Glyoxylate + H2O => CoA + H+ + L-Malate  (cytosol)
   Genes: WP_022798308.1

3. Malic enzyme (NAD), EC 1.1.1.39
   L-Malate + NAD+ => CO2 + NADH + Pyruvate  (cytosol)
   Genes: WP_022798165.1

4. Inorganic diphosphatase, EC 3.6.1.1
   H2O + Diphosphate => H+ + 2 Phosphate  (cytosol)
   Genes: WP_022797635.1 or WP_022797678.1 or WP_022797726.1 or WP_028490596.1

5. Inorganic triphosphatase, EC 3.6.1.25
   H2O + Inorganic triphosphate => H+ + Phosphate + Diphosphate  (cytosol)
   Genes: WP_022797635.1 or WP_022797726.1

6. Phosphoenolpyruvate carboxylase, EC 4.1.1.31
   CO2 + H2O + Phosphoenolpyruvate => H+ + Oxaloacetate + Phosphate  (cytosol)
   Genes: WP_028490727.1

7. Phosphoenolpyruvate carboxykinase, EC 4.1.1.49
   ATP + Oxaloacetate => ADP + CO2 + Phosphoenolpyruvate  (cytosol)
   Genes: WP_022797387.1

Genes: WP_022799211.1, WP_022798308.1, WP_022798165.1, WP_022797635.1, WP_022797678.1, WP_022797726.1, WP_028490596.1, WP_028490727.1, WP_022797387.1